NAD(+) biosynthesis in Bacteroides oleiciplenus YIT 12058

Class: Cofactor biosynthesis. Proteins placed by automatic annotation (unreviewed entries).

Sub-pathway: iminoaspartate from L-aspartate (dehydrogenase route)
Step 1 of 1: aspartate dehydrogenase (EC 1.4.1.21). Genes: nadX (HMPREF9447_00925, K9E4F7)
  L-aspartate + NADP(+) + H2O = oxaloacetate + NH4(+) + NADPH + H(+) [RHEA:11784]
  L-aspartate + NAD(+) + H2O = oxaloacetate + NH4(+) + NADH + H(+) [RHEA:11788]

Sub-pathway: iminoaspartate from L-aspartate (oxidase route)
Step 1 of 1: L-aspartate oxidase (EC 1.4.3.16). Genes: HMPREF9447_02473 (K9EPE4)
  L-aspartate + O2 = iminosuccinate + H2O2 [RHEA:25876]

Sub-pathway: quinolinate from iminoaspartate
Step 1 of 1: quinolinate synthase (EC 2.5.1.72). Genes: nadA (HMPREF9447_02442, K9E1N1)
  iminosuccinate + dihydroxyacetone phosphate = quinolinate + phosphate + 2 H2O + H(+) [RHEA:25888]

Sub-pathway: nicotinate D-ribonucleotide from quinolinate
Step 1 of 1: nicotinate-nucleotide diphosphorylase (carboxylating) (EC 2.4.2.19). Genes: HMPREF9447_04727 (K9DXL5)
  nicotinate beta-D-ribonucleotide + CO2 + diphosphate = quinolinate + 5-phospho-alpha-D-ribose 1-diphosphate + 2 H(+) [RHEA:12733]

Sub-pathway: deamido-NAD(+) from nicotinate D-ribonucleotide
Step 1 of 1: nicotinate-nucleotide adenylyltransferase (EC 2.7.7.18). Genes: nadD (HMPREF9447_03300, K9EG45)
  nicotinate beta-D-ribonucleotide + ATP + H(+) = deamido-NAD(+) + diphosphate [RHEA:22860]

Sub-pathway: NAD(+) from deamido-NAD(+) (L-Gln route)
Step 1 of 1: NAD(+) synthase (glutamine-hydrolyzing) (EC 6.3.5.1). Genes: nadE (HMPREF9447_03640, K9EJI8)
  deamido-NAD(+) + L-glutamine + ATP + H2O = L-glutamate + AMP + diphosphate + NAD(+) + H(+) [RHEA:24384]
